Minicystis-rosea (paromita98/RECONSTRUCTION-OF-GENOME-SCALE-METABOLIC-MODEL): guaiacol biosynthesis
Organism: Minicystis rosea
9 reactions.

- S-Adenosyl-L-methionine + Catechol ⇌ H+ + S-Adenosyl-homocysteine + Guaiacol in the cytosol. S-Adenosyl-L-methionine:catechol O-methyltransferase (EC 2.1.1.6), no gene assigned.
- S-Adenosyl-L-methionine + Arterenol ⇌ H+ + S-Adenosyl-homocysteine + L-Normetanephrine in the cytosol. S-Adenosyl-L-methionine:catechol O-methyltransferase (EC 2.1.1.6), no gene assigned.
- S-Adenosyl-L-methionine + L-Adrenaline ⇌ H+ + S-Adenosyl-homocysteine + L-Metanephrine in the cytosol. S-Adenosyl-L-methionine:catechol O-methyltransferase (EC 2.1.1.6), no gene assigned.
- S-Adenosyl-L-methionine + Homoprotocatechuate ⇌ H+ + S-Adenosyl-homocysteine + Homovanillate in the cytosol. S-Adenosyl-L-methionine:catechol O-methyltransferase (EC 2.1.1.6), no gene assigned.
- S-Adenosyl-L-methionine + Dopamine ⇌ H+ + S-Adenosyl-homocysteine + 3-Methoxytyramine in the cytosol. S-Adenosyl-L-methionine:catechol O-methyltransferase (EC 2.1.1.6), no gene assigned.
- S-Adenosyl-L-methionine + 2-Hydroxyestrone ⇌ H+ + S-Adenosyl-homocysteine + 2-Methoxyestrone in the cytosol. S-adenosyl-L-methionine:2-Hydroxyestrone O-methyltransferase (EC 2.1.1.6), no gene assigned.
- S-Adenosyl-L-methionine + 2-OH-Estradiol ⇌ H+ + S-Adenosyl-homocysteine + 2-Methoxyestradiol-17beta in the cytosol. rxn03260 (EC 2.1.1.6), no gene assigned.
- S-Adenosyl-L-methionine + 3,4-Dihydroxyphenylethyleneglycol ⇌ H+ + S-Adenosyl-homocysteine + 3-Methoxy-4-hydroxyphenylethyleneglycol in the cytosol. S-Adenosyl-L-methionine:catechol O-methyltransferase (EC 2.1.1.6), no gene assigned.
- S-Adenosyl-L-methionine + Dihydroxymandelic acid ⇌ H+ + S-Adenosyl-homocysteine + Vanillylmandelic acid in the cytosol. S-Adenosyl-L-methionine:catechol O-methyltransferase (EC 2.1.1.6), no gene assigned.